Alanine, aspartate and glutamate metabolism in unclassified Oscillospiraceae (metagenomic species pangenome msp_0605)
Subsystem of Gut microbiome atlas model msp_0605, a genome-scale metabolic model of unclassified Oscillospiraceae (metagenomic species pangenome msp_0605). It holds 16 reactions.
The model file names no subsystems; reactions are grouped by the subsystem or pathway that their identifiers have in BiGG, VMH, KEGG or MetaCyc, so a group may be only a fragment of its pathway.

reaction | equation | compartment | EC | gene rule | PMID
2-Oxoglutaramate amidohydrolase | H2O + 2-Oxoglutaramate => NH3 + 2-Oxoglutarate | cytosol | 3.5.1.3 | - | -
L-Glutamate:NADP+ oxidoreductase (transaminating) | NADPH + 2-Oxoglutarate + L-Glutamine + H+ => NADP + 2 L-Glutamate | cytosol | 1.4.1.13 | - | -
L-Glutamate:ammonia ligase (ADP-forming) | ATP + NH3 + L-Glutamate => ADP + Phosphate + L-Glutamine + H+ | cytosol | 6.3.1.2 | - | -
L-Glutamine amidohydrolase | H2O + L-Glutamine => NH3 + L-Glutamate | cytosol | 3.5.1.2, 3.5.1.38, 6.3.5.5 | - | -
L-Aspartate:2-oxoglutarate aminotransferase | 2-Oxoglutarate + L-Aspartate <=> L-Glutamate + Oxaloacetate | cytosol | 2.6.1.1 | - | -
4-Aminobutanoate:2-oxoglutarate aminotransferase | 2-Oxoglutarate + GABA <=> L-Glutamate + 4-Oxobutanoate | cytosol | 2.6.1.19 | - | -
L-aspartate:L-glutamine amido-ligase (AMP-forming) | H2O + ATP + L-Aspartate + L-Glutamine => PPi + AMP + L-Glutamate + L-Asparagine | cytosol | 6.3.5.4 | - | -
L-Asparagine amidohydrolase | H2O + L-Asparagine => NH3 + L-Aspartate | cytosol | 3.5.1.1, 3.5.1.38 | - | -
L-Aspartic acid:oxygen oxidoreductase (deaminating) | H2O + O2 + L-Aspartate => NH3 + H2O2 + Oxaloacetate | cytosol | 1.4.3.2, 1.4.3.16 | - | -
L-Aspartate:ammonia ligase (AMP-forming) | ATP + NH3 + L-Aspartate => PPi + AMP + L-Asparagine | cytosol | 6.3.1.1 | - | -
L-Citrulline:L-aspartate ligase (AMP-forming) | ATP + L-Aspartate + Citrulline <=> PPi + AMP + L-Argininosuccinate | cytosol | 6.3.4.5 | - | -
N-(L-Argininosuccinate) arginie-lyase | L-Argininosuccinate => L-Arginine + Fumarate | cytosol | 4.3.2.1 | - | -
L-Glutamine:D-fructose-6-phosphate aminotransferase (hexose | L-Glutamine + D-fructose-6-phosphate => L-Glutamate + D-Glucosamine phosphate | cytosol | 2.6.1.16 | - | -
L-Glutamate:NADP+ oxidoreductase (deaminating) | NADPH + NH3 + 2-Oxoglutarate + H+ => H2O + NADP + L-Glutamate | cytosol | 1.4.1.3, 1.4.1.4 | - | -
2-Oxosuccinamate amidohydrolase | H2O + 2-Oxosuccinamate => NH3 + Oxaloacetate | cytosol | 3.5.1.3 | - | -
L-Alanine:NAD+ oxidoreductase (deaminating) | NADH + NH3 + Pyruvate + H+ => H2O + NAD + L-Alanine | cytosol | 1.4.1.1 | - | -